L-threonine biosynthesis in Streptomyces turgidiscabies Car8

Class: Amino-acid biosynthesis. Proteins placed by automatic annotation (unreviewed entries).

Sub-pathway: L-threonine from L-aspartate
Step 1 of 5: aspartate kinase (EC 2.7.2.4). Genes: STRTUCAR8_05100 (L7FJG3)
  L-aspartate + ATP = 4-phospho-L-aspartate + ADP [RHEA:23776]
Step 2 of 5: aspartate-semialdehyde dehydrogenase (EC 1.2.1.11). Genes: asd_1 (STRTUCAR8_03983, L7EVV3), asd_2 (STRTUCAR8_05099, L7FJH2)
  L-aspartate 4-semialdehyde + phosphate + NADP(+) = 4-phospho-L-aspartate + NADPH + H(+) [RHEA:24284]
Step 3 of 5: homoserine dehydrogenase (EC 1.1.1.3). Genes: STRTUCAR8_07500 (L7EYB6), STRTUCAR8_08166 (L7F6P0)
  L-homoserine + NAD(+) = L-aspartate 4-semialdehyde + NADH + H(+) [RHEA:15757]
  L-homoserine + NADP(+) = L-aspartate 4-semialdehyde + NADPH + H(+) [RHEA:15761]
Step 4 of 5: homoserine kinase (EC 2.7.1.39). Genes: thrB (STRTUCAR8_07502, L7EWW7)
  L-homoserine + ATP = O-phospho-L-homoserine + ADP + H(+) [RHEA:13985]
Step 5 of 5: threonine synthase (EC 4.2.3.1). Genes: thrC_1 (STRTUCAR8_07501, L7EVD2)
  O-phospho-L-homoserine + H2O = L-threonine + phosphate [RHEA:10840]
